One subsystem of Path2Models BMID000000142267, a genome-scale metabolic model of Modestobacter marinus: 20 reactions and 21 genes.
The model assigns no subsystems; reactions are grouped by the KEGG pathway of their KEGG reaction, so a group may be only a fragment of its pathway. Arrows are two-way because the pipeline did not curate directions.

1. (S)-3-Hydroxybutanoyl-CoA hydro-lyase, EC 4.2.1.-, 4.2.1.116, 4.2.1.17, 4.2.1.55
   H2O + crotonoyl-CoA(4-) <=> (S)-3-hydroxybutanoyl-CoA(4-)  (intracellular)
   Genes: MODMU_1264 or MODMU_5083

2. Protocatechuate:oxygen 4,5-oxidoreductase (decyclizing), EC 1.13.11.8
   H(+) + 4-Carboxy-2-hydroxymuconate semialdehyde <=> 3,4-dihydroxybenzoate + dioxygen  (intracellular)
   Genes: MODMU_2843 or MODMU_2844 or MODMU_3384

3. RXN-2.c, EC 2.1.1.-
   3,4-dihydroxybenzoate + 5-methyltetrahydrofolate(2-) <=> (6S)-5,6,7,8-tetrahydrofolate + vanillate  (intracellular)
   Genes: MODMU_2841

4. 3-O-methylgallate:tetrahydrofolate N-methyltransferase, EC 2.1.1.-
   5-methyltetrahydrofolate(2-) + gallate <=> 3-O-methylgallate + (6S)-5,6,7,8-tetrahydrofolate  (intracellular)
   Genes: MODMU_2841

5. 3-O-Methylgallate:oxygen 4,5-oxidoreductase (decyclizing), EC 1.13.11.-, 1.13.11.8
   H(+) + 2-oxo-2H-pyran-4,6-dicarboxylate + methanol <=> 3-O-methylgallate + dioxygen  (intracellular)
   Genes: MODMU_2843 or MODMU_2844 or MODMU_3384

6. 3-O-methylgallate:oxygen 3,4-oxidoreductase (decyclizing), EC 1.13.11.-, 1.13.11.8
   H(+) + 4-carboxy-2-hydroxy-6-methoxy-6-oxohexa-2,4-dienoate <=> 3-O-methylgallate + dioxygen  (intracellular)
   Genes: MODMU_2843 or MODMU_2844 or MODMU_3384

7. Anthranilate,NADH:oxygen oxidoreductase (1,2-hydroxylating, deaminating, decarboxylating), EC 1.14.12.1
   3 H(+) + NADH(2-) + anthranilate + dioxygen <=> CO(2) + NH4(+) + catechol + NAD(+)  (intracellular)
   Genes: MODMU_2893 or MODMU_3610

8. Anthranilate,NADPH:oxygen oxidoreductase (1,2-hydroxylating, deaminating, decarboxylating), EC 1.14.12.1
   3 H(+) + anthranilate + dioxygen + NADPH <=> CO(2) + NH4(+) + catechol + NADP(+)  (intracellular)
   Genes: MODMU_2893 or MODMU_3610

9. phenol,NADPH:oxogen oxidoreductase (2-hydroxylating), EC 1.14.13.7
   H(+) + phenol + dioxygen + NADPH <=> catechol + H2O + NADP(+)  (intracellular)
   Genes: MODMU_2979

10. 4-Hydroxybenzaldehyde:NADP+ oxidoreductase, EC 1.2.1.-, 1.2.1.64, 1.2.1.7
   H2O + NADP(+) + 4-hydroxybenzaldehyde <=> 2 H(+) + 4-hydroxybenzoate + NADPH  (intracellular)
   Genes: MODMU_4266

11. 4-hydroxybenzaldehyde:NAD+ oxidoreductase, EC 1.17.1.4, 1.2.1.28, 1.2.1.64, 1.2.1.67
   H2O + 4-hydroxybenzaldehyde + NAD(+) <=> 2 H(+) + NADH(2-) + 4-hydroxybenzoate  (intracellular)
   Genes: MODMU_4266

12. Benzaldehyde:NAD+ oxidoreductase, EC 1.17.1.4, 1.2.1.21, 1.2.1.24, 1.2.1.28, 1.2.1.29, 1.2.1.3, 1.2.1.36, 1.2.1.39, 1.2.1.5, 1.2.1.64, 1.5.1.12
   H2O + benzaldehyde + NAD(+) <=> 2 H(+) + NADH(2-) + benzoate  (intracellular)
   Genes: MODMU_4266

13. Benzoyl phosphate phosphohydrolase, EC 3.6.1.7
   H2O + Benzoyl phosphate <=> 2 H(+) + benzoate + phosphate  (intracellular)
   Genes: MODMU_4436

14. Acylamide aminohydrolase, EC 3.5.1.13, 3.5.1.4, 3.5.5.1
   H2O + benzamide <=> NH4(+) + benzoate  (intracellular)
   Genes: MODMU_0320 or MODMU_1497 or MODMU_1550 or MODMU_2129 or MODMU_3640 or MODMU_5500

15. benzaldehyde:NADP+ oxidoreductase, EC 1.2.1.28, 1.2.1.5, 1.2.1.7
   H2O + benzaldehyde + NADP(+) <=> 2 H(+) + benzoate + NADPH  (intracellular)
   Genes: MODMU_4266

16. vanillate:oxygen oxidoreductase (demethylating), EC 1.14.13.82
   H2O + 3,4-dihydroxybenzoate + formaldehyde + NAD(+) <=> H(+) + NADH(2-) + dioxygen + vanillate  (intracellular)
   Genes: MODMU_2841

17. Gallate:oxygen 4,5-oxidoreductase (decyclizing), EC 1.13.11.57, 1.13.11.8
   2 H(+) + (1E)-4-oxobut-1-ene-1,2,4-tricarboxylate <=> dioxygen + gallate  (intracellular)
   Genes: MODMU_2843 or MODMU_2844 or MODMU_3384

18. R07668, EC 2.1.1.-
   H(+) + cob(I)alamin + vanillate <=> 3,4-dihydroxybenzoate + Methylcobalamin  (intracellular)
   Genes: MODMU_2841

19. 4-Nitrophenyl phosphate phosphohydrolase, EC 3.1.3.1, 3.1.3.2, 3.1.3.41
   H2O + 4-nitrophenyl phosphate <=> H(+) + 4-nitrophenolate + phosphate  (intracellular)
   Genes: MODMU_2137 or MODMU_2822 or MODMU_4226

20. benzamide hydro-lyase, EC 4.2.1.84
   H2O + benzonitrile <=> benzamide  (intracellular)
   Genes: MODMU_1179

Genes: MODMU_1264, MODMU_5083, MODMU_2843, MODMU_2844, MODMU_3384, MODMU_4266, MODMU_2137, MODMU_2822, MODMU_4226, MODMU_2893, MODMU_3610, MODMU_2979, MODMU_4436, MODMU_1179, MODMU_0320, MODMU_1497, MODMU_1550, MODMU_2129, MODMU_3640, MODMU_5500, MODMU_2841

Subsystem: Aminobenzoate degradation